Carbohydrate-active enzymes of one genome, by CAZy family (locus or protein name [GenBank protein]).
Glycoside Hydrolases (GH) in 51 proteins; GlycosylTransferases (GT) in 36 proteins; Carbohydrate Esterases (CE) in 4 proteins; Auxiliary Activitys (AA) in 1 proteins; Carbohydrate-Binding Modules (CBM) in 19 proteins

GH1
  IFKDNHHP_02094 (BglC) [CAJ1845940.1]
GH2
  IFKDNHHP_04412 (EbgA) [CAJ1926774.1]
  IFKDNHHP_00231 (LacZ) [CAJ1777881.1]
GH3
  IFKDNHHP_01782 (BglB) [CAJ1833974.1]
GH4
  IFKDNHHP_04495 (AglB) [CAJ1927543.1]
GH9
  IFKDNHHP_01312 [CAJ1816469.1]
GH13
  IFKDNHHP_03272 (TaM) [CAJ1893885.1]
  IFKDNHHP_03774 [CAJ1912254.1]
  IFKDNHHP_00522 (Trec_1) [CAJ1788035.1]
  IFKDNHHP_01198 (Trec_2) [CAJ1812657.1]
  IFKDNHHP_03363 (MalS) [CAJ1897405.1]
  IFKDNHHP_04113 (NplT) [CAJ1921863.1]
GH18+CBM5+CBM5
  IFKDNHHP_03633 [CAJ1907348.1]
GH19
  IFKDNHHP_02663 [CAJ1868305.1]
GH19+CBM5
  IFKDNHHP_02377 [CAJ1856917.1]
GH20
  IFKDNHHP_03020 (ChB) [CAJ1882726.1]
  IFKDNHHP_01309 (ExoI) [CAJ1816340.1]
GH23
  IFKDNHHP_03273 (Mltf_3) [CAJ1893925.1]
  IFKDNHHP_00556 (MltC) [CAJ1789149.1]
  IFKDNHHP_02465 (Mltf_1) [CAJ1860208.1]
  IFKDNHHP_03657 (Mltf_4) [CAJ1908200.1]
  IFKDNHHP_04252 (Mltf_5) [CAJ1924576.1]
  IFKDNHHP_02748 (Mltf_2) [CAJ1871640.1]
  IFKDNHHP_02988 (SlT) [CAJ1881488.1]
GH23+CBM50+CBM50+CBM50
  IFKDNHHP_02982 (MltD) [CAJ1881245.1]
GH24
  IFKDNHHP_02536 [CAJ1863044.1]
GH32
  IFKDNHHP_01442 (ScrB) [CAJ1821117.1]
GH36
  IFKDNHHP_03807 [CAJ1913258.1]
  IFKDNHHP_02612 [CAJ1866284.1]
GH42
  IFKDNHHP_01231 (BglY) [CAJ1813506.1]
GH53
  IFKDNHHP_01230 (Ganb_2) [CAJ1813466.1]
  IFKDNHHP_01223 (Ganb_1) [CAJ1813172.1]
  IFKDNHHP_01233 (Ganb_3) [CAJ1813558.1]
GH63
  IFKDNHHP_01293 (YgjK) [CAJ1815666.1]
GH73
  IFKDNHHP_01620 (FlgJ) [CAJ1827915.1]
GH77
  IFKDNHHP_00722 (MalQ) [CAJ1795189.1]
GH84
  IFKDNHHP_03076 [CAJ1885070.1]
GH102
  IFKDNHHP_02350 (MltA) [CAJ1855760.1]
GH103
  IFKDNHHP_02138 [CAJ1847409.1]
  IFKDNHHP_03006 (MltB) [CAJ1882168.1]
  IFKDNHHP_01111 [CAJ1809330.1]
GHnc
  IFKDNHHP_03993 [CAJ1919087.1]
  IFKDNHHP_03909 [CAJ1916454.1]
GT1
  IFKDNHHP_03727 [CAJ1910717.1]
  IFKDNHHP_01088 (RebG) [CAJ1808411.1]
GT2
  IFKDNHHP_01569 (TuaG) [CAJ1825952.1]
  IFKDNHHP_00974 [CAJ1804111.1]
  IFKDNHHP_03360 [CAJ1897280.1]
  IFKDNHHP_01558 [CAJ1825594.1]
  IFKDNHHP_03619 (ArnC) [CAJ1906866.1]
  IFKDNHHP_04443 [CAJ1927087.1]
GT4
  IFKDNHHP_01567 (PglJ) [CAJ1825868.1]
  IFKDNHHP_01555 [CAJ1825466.1]
GT4+CE4
  IFKDNHHP_00127 [CAJ1774417.1]
GT4+GT4
  IFKDNHHP_01554 [CAJ1825423.1]
GT5
  IFKDNHHP_00541 (GlgA) [CAJ1788595.1]
GT9
  IFKDNHHP_00081 [CAJ1772882.1]
  IFKDNHHP_00131 [CAJ1774542.1]
  IFKDNHHP_04444 [CAJ1927096.1]
  IFKDNHHP_04442 (RfaF) [CAJ1927078.1]
GT19
  IFKDNHHP_03392 (LpxB) [CAJ1898576.1]
GT25
  IFKDNHHP_00129 [CAJ1774460.1]
GT25+GH16
  IFKDNHHP_01524 [CAJ1824274.1]
GT28
  IFKDNHHP_00458 (Murg_1) [CAJ1785963.1]
GT30
  IFKDNHHP_04441 (WaaA) [CAJ1927068.1]
GT35
  IFKDNHHP_02445 (Malp_1) [CAJ1859412.1]
GT51
  IFKDNHHP_01174 (MrcA) [CAJ1811758.1]
  IFKDNHHP_02851 (PbpC) [CAJ1875845.1]
  IFKDNHHP_00814 (MrcB) [CAJ1798541.1]
  IFKDNHHP_02132 (MtgA) [CAJ1847180.1]
GT83
  IFKDNHHP_03622 (Arnt_2) [CAJ1906956.1]
GT104
  IFKDNHHP_01141 [CAJ1810446.1]
GT119
  IFKDNHHP_00457 (FtsW) [CAJ1785924.1]
  IFKDNHHP_01112 (MrdB) [CAJ1809370.1]
GT121
  IFKDNHHP_00128 [CAJ1774454.1]
GTnc
  IFKDNHHP_01557 [CAJ1825553.1]
  IFKDNHHP_03362 [CAJ1897362.1]
  IFKDNHHP_01525 [CAJ1824315.1]
  IFKDNHHP_02833 (Murg_2) [CAJ1875100.1]
CE9
  IFKDNHHP_03805 (AgaA) [CAJ1913250.1]
  IFKDNHHP_03023 (NagA) [CAJ1882861.1]
CE11
  IFKDNHHP_00463 (LpxC) [CAJ1786135.1]
AA10+CBM73
  IFKDNHHP_03998 (GbpA) [CAJ1919218.1]
CBM5+GH19+CBM73
  IFKDNHHP_03631 [CAJ1907295.1]
CBM34+GH13
  IFKDNHHP_00180 (MalZ) [CAJ1776085.1]
CBM41+CBM48+GH13
  IFKDNHHP_03977 (Glgx_3) [CAJ1918627.1]
CBM48+GH13
  IFKDNHHP_02409 (Glgx_2) [CAJ1857993.1]
  IFKDNHHP_00724 (Glgx_1) [CAJ1795281.1]
  IFKDNHHP_00723 (GlgB) [CAJ1795234.1]
CBM50
  IFKDNHHP_04358 [CAJ1926129.1]
  IFKDNHHP_03692 [CAJ1909448.1]
CBM50+CBM50
  IFKDNHHP_03782 (NlpD) [CAJ1912456.1]
CBM73+GH18+CBM5
  IFKDNHHP_00933 [CAJ1802531.1]
CBMnc
  IFKDNHHP_03935 [CAJ1917270.1]
  IFKDNHHP_00068 [CAJ1772429.1]

The entry described above is Aeromonas hydrophila isolate KMC6U.